Molybdopterin biosynthesis in Pusillibacter faecalis

Class: Cofactor biosynthesis. Proteins placed by automatic annotation (unreviewed entries).

Member: molybdopterin molybdotransferase (EC 2.10.1.1). Genes: MM59RIKEN_11910 (A0A810QCH4)
  adenylyl-molybdopterin + molybdate = Mo-molybdopterin + AMP + H(+) [RHEA:35047]
Member: GTP 3',8-cyclase (EC 4.1.99.22). Genes: moaA (MM59RIKEN_11880, A0A810Q6F4)
  GTP + AH2 + S-adenosyl-L-methionine = (8S)-3',8-cyclo-7,8-dihydroguanosine 5'-triphosphate + 5'-deoxyadenosine + L-methionine + A + H(+) [RHEA:49576]
Member: cyclic pyranopterin monophosphate synthase (EC 4.6.1.17). Genes: moaC (MM59RIKEN_11890, A0A810Q6X1)
  (8S)-3',8-cyclo-7,8-dihydroguanosine 5'-triphosphate = cyclic pyranopterin phosphate + diphosphate [RHEA:49580]
Other members. Genes: MM59RIKEN_11950 (A0A810QDG0)
